Organism: Geodermatophilus amargosae. Proteins placed by automatic annotation (unreviewed entries).

Sub-pathway: dUMP from dCTP
Step 1 of 1: dCTP deaminase (dUMP-forming) (EC 3.5.4.30). Genes: dcd (SAMN05660657_01916, A0A1I6ZGD0)
  dCTP + 2 H2O = dUMP + NH4(+) + diphosphate [RHEA:19205]

Sub-pathway: dUMP from dCTP (dUTP route)
Step 2 of 2: dUTP diphosphatase (EC 3.6.1.23). Genes: dut (SAMN05660657_04067, A0A1I7C547)
  dUTP + H2O = dUMP + diphosphate + H(+) [RHEA:10248]

Pathway: dUMP biosynthesis (pyrimidine metabolism) in Geodermatophilus amargosae.
